Carbohydrate metabolism > starch metabolism > degradation > hydrolysis and phosphorolysis > amylase activities
Lolium perenne, MapMan bin assignment (PLAZA 5.0)

Identifier: 3.2.3.3.1
Parent bin: Carbohydrate metabolism > starch metabolism > degradation > hydrolysis and phosphorolysis
Child terms with annotated genes: Carbohydrate metabolism > starch metabolism > degradation > hydrolysis and phosphorolysis > amylase activities > alpha amylase (8); Carbohydrate metabolism > starch metabolism > degradation > hydrolysis and phosphorolysis > amylase activities > beta amylase (6)

Carbohydrate metabolism > starch metabolism > degradation > hydrolysis and phosphorolysis > amylase activities > alpha amylase (8):
- V3.Lp_chr5_0G14326
- V3.Lp_chr4_0G10106
- V3.Lp_chr5_0G14312
- V3.Lp_chr3_0G15782
- V3.Lp_chr3_0G18806
- V3.Lp_chr7_0.1G10298
- V3.Lp_chr7_0.1G10300
- V3.Lp_chr6_0G16780

Carbohydrate metabolism > starch metabolism > degradation > hydrolysis and phosphorolysis > amylase activities > beta amylase (6):
- V3.Lp_chr1_0G11318
- V3.Lp_chr1_0G8138
- V3.Lp_chr2_0G7342
- V3.Lp_chr2_0G7362
- V3.Lp_chr4_0G26758
- V3.Lp_chr5_0G18932
